A KEGG organism pathway
Organism: Pectobacterium colocasium (Prokaryotes > Bacteria > Enterobacteria > Pectobacterium)
Projected from a reference pathway through KEGG orthologs, so not all of it need apply to this organism.
Only part of this genome's gene assignments is listed here.

Reactions:
sn-Glycerol 3-phosphate <=> Glycerone phosphate. sn-Glycerol 3-phosphate + FAD <=> Glycerone phosphate + FADH2 (R00848, EC 1.1.5.3). Catalysed by glycerol-3-phosphate dehydrogenase subunit B: glpB (PJ912_10895); glycerol-3-phosphate dehydrogenase subunit C: glpC (PJ912_10890).
CDP-diacylglycerol => Phosphatidylglycerophosphate. CDP-diacylglycerol + sn-Glycerol 3-phosphate <=> CMP + Phosphatidylglycerophosphate (R01801, EC 2.7.8.5). Catalysed by CDP-diacylglycerol---glycerol-3-phosphate 3-phosphatidyltransferase: pgsA (PJ912_03475).
Phosphatidylglycerophosphate => Phosphatidylglycerol. Phosphatidylglycerophosphate + H2O <=> Phosphatidylglycerol + Orthophosphate (R02029, EC 3.1.3.27). Catalysed by phosphatidylglycerophosphatase B: pgpB (PJ912_01815); phosphatidylglycerophosphatase C: yfhb (PJ912_05480).

Name of this pathway: Glycerophospholipid metabolism - Pectobacterium colocasium
KEGG pathway pcoa00564
Class: Metabolism > Lipid metabolism
